One subsystem of KBase model GCF_000015825.1, a genome-scale metabolic model of Methanoculleus marisnigri JR1: 3 reactions and 1 gene.
The model file names no subsystems; reactions are grouped by the subsystem or pathway that their identifiers have in BiGG, VMH, KEGG or MetaCyc, so a group may be only a fragment of its pathway.

1. carbonate hydro-lyase (carbon-dioxide-forming), EC 4.2.1.1
   H+ + H2CO3 ⇌ H2O + CO2  (cytosol)
   Genes: MEMAR_RS04845

2. ammonia:ferricytochrome-c oxidoreductase, EC 1.7.2.2
   2 H2O + NH3 + 6 Cytochrome c3+ → 8 H+ + Nitrite + 6 Cytochrome c2+  (cytosol)

3. Ammonia:ferredoxin oxidoreductase, EC 1.7.7.1
   8 H+ + Nitrite + 6 Reducedferredoxin → 2 H2O + NH3 + 6 Oxidizedferredoxin  (cytosol)

Subsystem: Nitrogen metabolism